Organism: Secale cereale
Source: MapMan bin assignment (PLAZA 5.0)

Genes assigned to this bin (50):
GWHGASIY002477, GWHGASIY002478, GWHGASIY002479, GWHGASIY003892, GWHGASIY005873, GWHGASIY005891, GWHGASIY012408, GWHGASIY012726, GWHGASIY012762, GWHGASIY012763, GWHGASIY012784, GWHGASIY012909, GWHGASIY012942, GWHGASIY013101, GWHGASIY014550, GWHGASIY014774, GWHGASIY016184, GWHGASIY016185, GWHGASIY016186, GWHGASIY016412, GWHGASIY016413, GWHGASIY016414, GWHGASIY016415, GWHGASIY022844, GWHGASIY022909,
GWHGASIY029544, GWHGASIY029649, GWHGASIY029831, GWHGASIY033147, GWHGASIY034642, GWHGASIY036947, GWHGASIY037042, GWHGASIY037043, GWHGASIY037044, GWHGASIY037045, GWHGASIY037878, GWHGASIY037879, GWHGASIY037880, GWHGASIY037889, GWHGASIY037890, GWHGASIY037891, GWHGASIY037892, GWHGASIY037893, GWHGASIY038164, GWHGASIY039256, GWHGASIY039523, GWHGASIY039524, GWHGASIY040411, GWHGASIY040412, GWHGASIY042864

MapMan bin: Cell wall organisation > cell wall proteins > expansin activities > alpha-class expansin
Identifier: 21.4.2.1
Parent bin: Cell wall organisation > cell wall proteins > expansin activities
